A KEGG organism pathway
Organism: Mycobacterium paraintracellulare (Prokaryotes > Bacteria > Actinomycetota > Mycobacterium)
Projected from a reference pathway through KEGG orthologs, so not all of it need apply to this organism.

[Reactions]
2-Oxo-3-hydroxy-4-phosphobutanoate <=> O-Phospho-4-hydroxy-L-threonine. O-Phospho-4-hydroxy-L-threonine + 2-Oxoglutarate <=> 2-Oxo-3-hydroxy-4-phosphobutanoate + L-Glutamate (R05085, EC 2.6.1.52). Catalysed by phosphoserine aminotransferase: OCQ_08960.
Pyridoxine phosphate => Pyridoxal phosphate. Pyridoxine phosphate + Oxygen <=> Hydrogen peroxide + Pyridoxal phosphate (R00278, EC 1.4.3.5). Catalysed by pyridoxamine 5'-phosphate oxidase: OCQ_09010.
D-Ribose 5-phosphate + D-Glyceraldehyde 3-phosphate + L-Glutamine => Pyridoxal phosphate. D-Ribose 5-phosphate + D-Glyceraldehyde 3-phosphate + L-Glutamine <=> Pyridoxal phosphate + L-Glutamate + 3 H2O + Orthophosphate (R10089, EC 4.3.3.6). Catalysed by pyridoxal 5'-phosphate synthase pdxS subunit: OCQ_34360; pyridoxal 5'-phosphate synthase pdxT subunit: OCQ_34340.
O-Phospho-4-hydroxy-L-threonine => 4-Hydroxy-L-threonine. O-Phospho-4-hydroxy-L-threonine + H2O <=> 4-Hydroxy-L-threonine + Orthophosphate (R05086, EC 4.2.3.1). Catalysed by threonine synthase: OCQ_13420.
Pyridoxine <=> Pyridoxal. Pyridoxine + NADP+ <=> Pyridoxal + NADPH + H+ (R01708, EC 1.1.1.65). Catalysed by pyridoxine 4-dehydrogenase: OCQ_34450, OCQ_39870, OCQ_45920.
Pyridoxine <=> Pyridoxal. Pyridoxine + Oxygen <=> Pyridoxal + Hydrogen peroxide (R01711, EC 1.4.3.5). Catalysed by pyridoxamine 5'-phosphate oxidase: OCQ_09010.
Pyridoxamine phosphate => Pyridoxal phosphate. Pyridoxamine phosphate + H2O + Oxygen <=> Pyridoxal phosphate + Ammonia + Hydrogen peroxide (R00277, EC 1.4.3.5). Catalysed by pyridoxamine 5'-phosphate oxidase: OCQ_09010.
Pyridoxamine <=> Pyridoxal. Pyridoxamine + H2O + Oxygen <=> Pyridoxal + Ammonia + Hydrogen peroxide (R01710, EC 1.4.3.5). Catalysed by pyridoxamine 5'-phosphate oxidase: OCQ_09010.

The pathway described above: Vitamin B6 metabolism - Mycobacterium paraintracellulare
KEGG pathway mir00750
Class: Metabolism > Metabolism of cofactors and vitamins

[Modules complete in this genome]
Pyridoxal phosphate biosynthesis, R5P + glyceraldehyde-3P + glutamine => pyridoxal-P (M00916)
